Organism: Hyphococcus flavus MCCC 1K03223, genome GCF_028748065.1 (Alphaproteobacteria); 4 of 4 orthologous groups of one pathway present.

- SerA, Phosphoglycerate dehydrogenase (COG0111; EC 1.1.1.95): PUV54_RS04080 (WP_274494291.1, 526 aa)
- SerC, Phosphoserine aminotransferase (COG1932; EC 2.6.1.52): PUV54_RS04085 (WP_274494292.1, 385 aa)
- SerB, Phosphoserine phosphatase (COG0560; EC 3.1.3.3): PUV54_RS02500 (WP_274493946.1, 294 aa)
- GlyA, Glycine/serine hydroxymethyltransferase (COG0112; EC 2.1.2.1): PUV54_RS11830 (WP_274492454.1, 431 aa)

Pathway or system: Serine biosynthesis.
